MapMan bin: Protein translocation > chloroplast > inner envelope Sec2 post-import insertion system > component SecY2
Species: Lotus japonicus
Database: MapMan bin assignment (MapMan store resource 543)
Identifier: 23.1.4.2
Parent bin: Protein translocation > chloroplast > inner envelope Sec2 post-import insertion system

Genes assigned to this bin (1):
- lotjagi1g1v0728300
